Photobacterium_phosphoreum_S22_bc18_testmultiplegenomes (TheMEMOLab/SalmonMicrobialGenomeAtlas_SMGA): Methane metabolism
Organism: Photobacterium phosphoreum
7 reactions and 13 genes.
The model file names no subsystems; reactions are grouped by the subsystem or pathway that their identifiers have in BiGG, VMH, KEGG or MetaCyc, so a group may be only a fragment of its pathway.

1. Hydrogen Coenzyme F420 oxidoreductase (R_rxn06299), EC 1.12.98.1
   Hydrogen + coF240 <=> coF240h  (cytosol)
   Genes: Photobacterium_phosphoreum_S22_bc18__testmultiplegenomes.RAST.CDS.3542 or Photobacterium_phosphoreum_S22_bc18__testmultiplegenomes.RAST.CDS.1595 or Photobacterium_phosphoreum_S22_bc18__testmultiplegenomes.RAST.CDS.2766

2. S Formylglutathione hydrolase (R_rxn00377), EC 3.1.2.12
   H2O + S-Formylglutathione <=> H+ + Reduced glutathione + Formate  (cytosol)
   Genes: Photobacterium_phosphoreum_S22_bc18__testmultiplegenomes.RAST.CDS.207

3. S hydroxymethylglutathione synthase (R_rxn04791), EC 4.4.1.22
   Reduced glutathione + Formaldehyde <=> Hydroxymethylglutathione  (cytosol)
   Genes: Photobacterium_phosphoreum_S22_bc18__testmultiplegenomes.RAST.CDS.1467 or Photobacterium_phosphoreum_S22_bc18__testmultiplegenomes.RAST.CDS.1465

4. S hydroxymethylglutathione dehydrogenase (R_rxn04792), EC 1.-.-.-, 1.1.1.284
   NAD+ + Hydroxymethylglutathione <=> H+ + NADH + S-Formylglutathione  (cytosol)
   Genes: Photobacterium_phosphoreum_S22_bc18__testmultiplegenomes.RAST.CDS.208 or Photobacterium_phosphoreum_S22_bc18__testmultiplegenomes.RAST.CDS.1468

5. ATP D fructose 6 phosphate 1 phosphotransferase (R_rxn00545), EC 2.7.1.11
   ATP + D-Fructose 6-phosphate => H+ + ADP + D-Fructose 1,6-bisphosphate  (cytosol)
   Genes: Photobacterium_phosphoreum_S22_bc18__testmultiplegenomes.RAST.CDS.2406

6. D Fructose 1 6 bisphosphate 1 phosphohydrolase (R_rxn00549), EC 3.1.3.11
   H2O + D-Fructose 1,6-bisphosphate => Phosphate + D-Fructose 6-phosphate  (cytosol)
   Genes: Photobacterium_phosphoreum_S22_bc18__testmultiplegenomes.RAST.CDS.2908 or Photobacterium_phosphoreum_S22_bc18__testmultiplegenomes.RAST.CDS.2400

7. D fructose 1 6 bisphosphate D glyceraldehyde 3 phosphate lyase glycerone phosphate forming (R_rxn00786), EC 4.1.2.13
   D-Fructose 1,6-bisphosphate <=> Dihydroxyacetone phosphate + Glyceraldehyde 3-phosphate  (cytosol)
   Genes: Photobacterium_phosphoreum_S22_bc18__testmultiplegenomes.RAST.CDS.2139 or Photobacterium_phosphoreum_S22_bc18__testmultiplegenomes.RAST.CDS.938

Genes: Photobacterium_phosphoreum_S22_bc18__testmultiplegenomes.RAST.CDS.207, Photobacterium_phosphoreum_S22_bc18__testmultiplegenomes.RAST.CDS.2406, Photobacterium_phosphoreum_S22_bc18__testmultiplegenomes.RAST.CDS.2908, Photobacterium_phosphoreum_S22_bc18__testmultiplegenomes.RAST.CDS.2400, Photobacterium_phosphoreum_S22_bc18__testmultiplegenomes.RAST.CDS.2139, Photobacterium_phosphoreum_S22_bc18__testmultiplegenomes.RAST.CDS.938, Photobacterium_phosphoreum_S22_bc18__testmultiplegenomes.RAST.CDS.1467, Photobacterium_phosphoreum_S22_bc18__testmultiplegenomes.RAST.CDS.1465, Photobacterium_phosphoreum_S22_bc18__testmultiplegenomes.RAST.CDS.208, Photobacterium_phosphoreum_S22_bc18__testmultiplegenomes.RAST.CDS.1468, Photobacterium_phosphoreum_S22_bc18__testmultiplegenomes.RAST.CDS.3542, Photobacterium_phosphoreum_S22_bc18__testmultiplegenomes.RAST.CDS.1595, Photobacterium_phosphoreum_S22_bc18__testmultiplegenomes.RAST.CDS.2766